A KEGG organism pathway
Organism: Leishmania sp. Namibia (Eukaryotes > Protists > Euglenozoa > Kinetoplasts)
Genes are placed on KEGG's reference pathway by orthology. The organism may not use every step.

Reactions
- 5-Oxopentanoate <=> Glutarate. 5-Oxopentanoate + NAD+ + H2O <=> Glutarate + NADH + H+ (R02401, EC 1.2.1.20). Catalysed by succinate-semialdehyde dehydrogenase / glutarate-semialdehyde dehydrogenase: JIQ42_00180 (94183955).
- Crotonoyl-CoA => (S)-3-Hydroxybutanoyl-CoA. (S)-3-Hydroxybutanoyl-CoA <=> Crotonoyl-CoA + H2O (R03026, EC 4.2.1.17). Catalysed by enoyl-CoA hydratase: JIQ42_03908 (94187577).
- (S)-3-Hydroxybutanoyl-CoA <=> Acetoacetyl-CoA. (S)-3-Hydroxybutanoyl-CoA + NAD+ <=> Acetoacetyl-CoA + NADH + H+ (R01975, EC 1.1.1.35). Catalysed by 3-hydroxyacyl-CoA dehydrogenase: JIQ42_00119 (94183895).
- [Dihydrolipoyllysine-residue succinyltransferase] S-glutaryldihydrolipoyllysine => Glutaryl-CoA. Glutaryl-CoA + Enzyme N6-(dihydrolipoyl)lysine <=> CoA + [Dihydrolipoyllysine-residue succinyltransferase] S-glutaryldihydrolipoyllysine (R02571, EC 2.3.1.61). Catalysed by 2-oxoglutarate dehydrogenase E2 component (dihydrolipoamide succinyltransferase): JIQ42_03223 (94186910).
- Enzyme N6-(dihydrolipoyl)lysine => Enzyme N6-(lipoyl)lysine. Enzyme N6-(dihydrolipoyl)lysine + NAD+ <=> Enzyme N6-(lipoyl)lysine + NADH + H+ (R07618, EC 1.8.1.4). Catalysed by dihydrolipoyl dehydrogenase: JIQ42_02511 (94186230), JIQ42_02886 (94186580), JIQ42_02887 (94186581), JIQ42_03861 (94187530).
- 4-Trimethylammoniobutanal => 4-Trimethylammoniobutanoate. 4-Trimethylammoniobutanal + NAD+ + H2O <=> 4-Trimethylammoniobutanoate + NADH + H+ (R03283, EC 1.2.1.3). Catalysed by aldehyde dehydrogenase (NAD+): JIQ42_04520 (94188178).

This pathway is Lysine degradation - Leishmania sp. Namibia.
KEGG pathway lein00310
Class: Metabolism > Amino acid metabolism
